A KEGG organism pathway
Organism: Cricetulus griseus (Chinese hamster) (Eukaryotes > Animals > Mammals > Rodents)
Genes are placed on KEGG's reference pathway by orthology. The organism may not use every step.

Interactions and regulation (reference wiring, genes placed by orthology):
- Slc8a1/Slc8a3/Slc8a2 is linked to Sodium cation and Calcium cation (relation type not given).
- Calcium cation is linked to Plcd1/Plcd4/Plcd3 and Mcu (relation type not given).
- Plcd1/Plcd4/Plcd3 is linked to Itpr1/Itpr2/100751775 [ITPR3] via D-myo-Inositol 1,4,5-trisphosphate.
- Plcd1/Plcd4/Plcd3 is linked to Prkca/Prkcb/Prkcg via Diacylglycerol.
- Itpr1/Itpr2/100751775 [ITPR3] is linked to Calcium cation (relation type not given).
- Prkca/Prkcb/Prkcg is linked to Calcium cation (relation type not given).
- Chrm1 group (Chrm1, Chrm3, Chrm5, Adrb2, Adrb3, Drd1, Hrh2, Htr4, Htr5a, Htr6, Htr7, Adora2a, Adora2b, Drd5, 113834807 [ADRB1], 100759887 [HTR5]) activates Gnas/Gnal/103158534 [GNAS].
- Gnas/Gnal/103158534 [GNAS] activates Adcy1 group (Adcy1, Adcy2, Adcy3, Adcy4, Adcy7, Adcy9, 113837458 [ADCY8]).
- Adcy1 group is linked to Prkacb/Prkaca via 3',5'-Cyclic AMP.
- Prkacb/Prkaca inhibits Pln by phosphorylation.
- Pln inhibits Atp2a2/Atp2a3/Atp2a1.
- Atp2a2/Atp2a3/Atp2a1 is linked to Calcium cation (relation type not given).
- Atp2b3 group (Atp2b3, Atp2b2, Atp2b1, Atp2b4) is linked to Calcium cation (relation type not given).
- Stim1/Stim2 activates Orai1/Orai2/Orai3.
- Orai1/Orai2/Orai3 is linked to Calcium cation (relation type not given).
- Sln group (Sln, Mrln, Arln, Erln) inhibits Atp2a2/Atp2a3/Atp2a1.
- The complex of Vdac1 group (Vdac1, Vdac2, Vdac3, 100750613 [VDAC1]) + Ppif/103162714 [PPIF] + Slc25a4 group (Slc25a4, Slc25a5, Slc25a31, 100761654 [SLC25A4S]) is linked to Calcium cation (relation type not given).
- Tnnc1/Tnnc2 is linked to Calcium cation (relation type not given).
- Cacna1c group (Cacna1c, Cacna1d, Cacna1f, Cacna1s) is linked to Calcium cation (relation type not given).
- Cacna1c group activates Ryr1/Ryr2/Ryr3.
- Ryr1/Ryr2/Ryr3 is linked to Calcium cation (relation type not given).
- Cacna1a/Cacna1b/Cacna1e is linked to Calcium cation (relation type not given).
- Cacna1g/Cacna1h/100769169 [CACNA1I] is linked to Calcium cation (relation type not given).
- Grin1 group (Grin1, Grin2a, Grin2b, Grin2c, Grin2d, Grin3a, Grin3b, P2rx1, P2rx2, P2rx3, P2rx5, P2rx6, 100760319 [CHRNA7], 100752103 [P2RX4], 100765617 [P2RX7]) is linked to Calcium cation (relation type not given).
- Hrc binds Trdn.
- Hrc binds Atp2a2/Atp2a3/Atp2a1.
- Phkg2 group (Phkg2, Phkg1, Phka2, Phkb, Phka1) binds Calml4 group (Calml4, Calm3, Calm2, Calml3, Calml5, Calm1, 100751814 [CALM]).
- Calml4 group activates Mylk2 group (Mylk2, Mylk4, Mylk, Mylk3), Pde1b/Pde1a/Pde1c and Adcy1/Adcy3/113837458 [ADCY8].
- Calml4 group is linked to Calcium cation (relation type not given).
- Calml4 group binds Nos1/Nos2/Nos3.
- Ppp3cc group (Ppp3cc, Ppp3cb, Ppp3r2, Ppp3r1, 100752571 [PPP3C]) binds Calml4 group.
- Ppp3cc group activates Nfatc1 group (Nfatc1, Nfatc2, Nfatc3, Nfatc4) and Tfeb by dephosphorylation.
- Camk1 group (Camk1, Camk1g, Camk1d, Camk2g, Camk2a, Camk2b, Camk4, 100752268 [CAMK2]) binds Calml4 group.
- Egf group (Egf, Tgfa, Pdgfa, Pdgfb, Pdgfd, Pdgfc, Fgf1, Fgf2, Fgf8, Fgf10, Fgf3, Fgf4, Fgf9, Fgf7, Fgf5, Fgf17, Fgf16, Fgf6, Fgf20, Fgf22, Fgf19, Fgf21, Fgf23, Vegfa, Vegfb, Vegfc, Vegfd, Ngf, Hgf, Mst1, Gdnf, 100761504 [FGF]) activates Egfr group (Egfr, Erbb2, Erbb3, Pdgfra, Pdgfrb, Fgfr1, Fgfr2, Fgfr3, Fgfr4, Flt1, Flt4, Kdr, Ntrk1, Ntrk2, Ntrk3, Met, Mst1r, Ret, 100760475 [ERBB4]).
- Egfr group activates Plcg1/Plcg2.
- Plcg1/Plcg2 is linked to Itpr1/Itpr2/100751775 [ITPR3] via D-myo-Inositol 1,4,5-trisphosphate.
- Plcg1/Plcg2 is linked to Prkca/Prkcb/Prkcg via Diacylglycerol.
- F2r group (F2r, Bdkrb1, Bdkrb2, Chrm1, Chrm2, Chrm3, Adra1a, Adra1b, Adra1d, Hrh1, Htr2a, Htr2c, Htr2b, Agtr1, Grpr, Cckar, Cckbr, Cxcr4, Ednra, Ednrb, Ntsr1, Tacr1, Tacr2, Tacr3, Avpr1a, Avpr1b, Oxtr, Lhcgr, Ptger1, Ptger3, Ptgfr, Tbxa2r, Ptafr, Trhr, Ltb4r2, Cysltr1, Cysltr2, Grm1, 100755233 [AGTR1], 100767904 [TRHR], 100763614 [GRM5]) activates Gnaq group (Gnaq, Gna11, Gna15, 100762675 [GNA14]).
- Gnaq group activates Plcb1 group (Plcb1, Plcb3, Plcb2, Plcb4).
- Plcb1 group is linked to Itpr1/Itpr2/100751775 [ITPR3] via D-myo-Inositol 1,4,5-trisphosphate.
- Plcb1 group is linked to Prkca/Prkcb/Prkcg via Diacylglycerol.
- 100757609 [TRBV] activates Plcg1/Plcg2.
- 113831730 [IGH]/113831736 [IGH]/113838236 [IGH] activates Plcg1/Plcg2.
- Plce1 is linked to Itpr1/Itpr2/100751775 [ITPR3] via D-myo-Inositol 1,4,5-trisphosphate.
- Plce1 is linked to Prkca/Prkcb/Prkcg via Diacylglycerol.
- Plce1 is linked to 3',5'-Cyclic AMP (relation type not given).
- Plcz1 is linked to Itpr1/Itpr2/100751775 [ITPR3] via D-myo-Inositol 1,4,5-trisphosphate.
- Plcz1 is linked to Prkca/Prkcb/Prkcg via Diacylglycerol.
- Casq1/Casq2 binds the complex of Trdn + Asph + Ryr1/Ryr2/Ryr3.
- Ptk2b is linked to Calcium cation (relation type not given).
- Cd38 is linked to Ryr1/Ryr2/Ryr3 via Cyclic ADP-ribose.
- Cd38 is linked to ATP and NADH (relation type not given).
- Cd38 is linked to Tpcn1/Tpcn2 via Nicotinic acid adenine dinucleotide phosphate.
- Tpcn1/Tpcn2 is linked to Calcium cation (relation type not given).
- Sphk1/Sphk2 is linked to Sphingosine 1-phosphate (relation type not given).
- 1-Phosphatidyl-1D-myo-inositol 3,5-bisphosphate is linked to Tpcn1/Tpcn2 and Mcoln1/Mcoln2/Mcoln3 (relation type not given).
- Mcoln1/Mcoln2/Mcoln3 is linked to Calcium cation (relation type not given).
- Itpkc/Itpka/Itpkb is linked to Calcium cation (relation type not given).

Genes:
- Asph (100755768): aspartyl/asparaginyl beta-hydroxylase isoform X6 [K00476; EC 1.14.11.16]
- Phkg2 (100750910): phosphorylase b kinase gamma catalytic chain, liver/testis isoform isoform X1 [K00871; EC 2.7.11.19]
- Phkg1 (100754334): phosphorylase b kinase gamma catalytic chain, skeletal muscle/heart isoform isoform X1 [K00871; EC 2.7.11.19]
- Mylk2 (100755963): myosin light chain kinase 2, skeletal/cardiac muscle isoform X2 [K00907; EC 2.7.11.18]
- Mylk4 (100756400): myosin light chain kinase family member 4 isoform X1 [K00907; EC 2.7.11.18]
- Mylk (100758406): myosin light chain kinase, smooth muscle isoform X1 [K00907; EC 2.7.11.18]
- Mylk3 (100766446): myosin light chain kinase 3 [K00907; EC 2.7.11.18]
- Itpkc (100770355): inositol-trisphosphate 3-kinase C isoform X2 [K00911; EC 2.7.1.127]
- Itpka (100772914): inositol-trisphosphate 3-kinase A isoform X2 [K00911; EC 2.7.1.127]
- Itpkb (100774983): inositol-trisphosphate 3-kinase B isoform X2 [K00911; EC 2.7.1.127]
- Plcg1 (100769697): 1-phosphatidylinositol 4,5-bisphosphate phosphodiesterase gamma-1 isoform X2 [K01116; EC 3.1.4.11]
- Cd38 (100773187): ADP-ribosyl cyclase/cyclic ADP-ribose hydrolase 1 isoform X2 [K01242; EC 3.2.2.6, 2.4.99.20]
- 100751814: calmodulin-like isoform X2 [K02183]
- Calml4 (100757500): LOW QUALITY PROTEIN: calmodulin-like protein 4 [K02183]
- Calm3 (100762749): calmodulin-3 isoform X2 [K02183]
- Calm2 (100765281): calmodulin-2 isoform X2 [K02183]
- Calml3 (100766751): calmodulin-like protein 3 [K02183]
- Calml5 (100767046): calmodulin-like protein 5 isoform X1 [K02183]
- Calm1 (100771772): calmodulin-1 isoform X2 [K02183]
- Ngf (100750778): beta-nerve growth factor [K02582]
- Prkca (100766006): protein kinase C alpha type isoform X2 [K02677; EC 2.7.11.13]
- Ntrk1 (100751271): high affinity nerve growth factor receptor isoform X1 [K03176; EC 2.7.10.1]
- F2r (100758351): proteinase-activated receptor 1 isoform X2 [K03914]
- Bdkrb1 (100759905): B1 bradykinin receptor [K03915]
- Bdkrb2 (100759615): B2 bradykinin receptor [K03916]
- Chrm1 (100755522): muscarinic acetylcholine receptor M1 [K04129]
- Chrm2 (100770997): muscarinic acetylcholine receptor M2 [K04130]
- Chrm3 (100753955): muscarinic acetylcholine receptor M3 [K04131]
- Chrm5 (100773423): muscarinic acetylcholine receptor M5 [K04133]
- Adra1a (100758859): alpha-1A adrenergic receptor [K04135]
- Adra1b (103160164): alpha-1B adrenergic receptor isoform X2 [K04136]
- Adra1d (100772819): alpha-1D adrenergic receptor isoform X2 [K04137]
- 113834807: beta-1 adrenergic receptor [K04141]
- Adrb2 (100758902): beta-2 adrenergic receptor isoform X2 [K04142]
- Adrb3 (100775030): beta-3 adrenergic receptor [K04143]
- Drd1 (100760963): D(1A) dopamine receptor [K04144]
- Hrh1 (100760663): histamine H1 receptor [K04149]
- Hrh2 (100760378): histamine H2 receptor [K04150]
- Htr2a (100689471): 5-hydroxytryptamine receptor 2A [K04157]
- Htr2c (100754331): 5-hydroxytryptamine receptor 2C [K04157]
- Htr2b (103161688): 5-hydroxytryptamine receptor 2B [K04157]
- Htr4 (100763863): 5-hydroxytryptamine receptor 4 isoform X2 [K04160]
- 100759887: 5-hydroxytryptamine receptor 5B [K04161]
- Htr5a (100772532): 5-hydroxytryptamine receptor 5A [K04161]
- Htr6 (100752934): 5-hydroxytryptamine receptor 6 isoform X2 [K04162]
- Htr7 (103163243): 5-hydroxytryptamine receptor 7 isoform X4 [K04163]
- Agtr1 (100750798): type-1 angiotensin II receptor [K04166]
- 100755233: type-1A angiotensin II receptor [K04166]
- Grpr (100758098): gastrin-releasing peptide receptor [K04169]
- Cxcr4 (100767733): C-X-C chemokine receptor type 4 isoform X1 [K04189]
- Cckar (100774917): cholecystokinin receptor type A [K04194]
- Cckbr (100754060): gastrin/cholecystokinin type B receptor isoform X3 [K04195]
- Ednra (100774176): endothelin-1 receptor isoform X1 [K04197]
- Ednrb (100762726): endothelin receptor type B [K04198]
- Ntsr1 (100756437): neurotensin receptor type 1 [K04211]
- Tacr1 (118238761): substance-P receptor [K04222]
- Tacr2 (100765124): substance-K receptor [K04223]
- Tacr3 (100751020): neuromedin-K receptor isoform X2 [K04224]
- Avpr1a (100756428): vasopressin V1a receptor [K04226]
- Avpr1b (100757693): vasopressin V1b receptor [K04227]
- Oxtr (100774839): oxytocin receptor isoform X2 [K04229]
- Lhcgr (100772530): lutropin-choriogonadotropic hormone receptor isoform X2 [K04248]
- Ptger1 (100753028): prostaglandin E2 receptor EP1 subtype isoform X2 [K04258]
- Ptger3 (100752421): prostaglandin E2 receptor EP3 subtype isoform X2 [K04260]
- Ptgfr (100757080): prostaglandin F2-alpha receptor isoform X3 [K04262]
- Tbxa2r (100763222): thromboxane A2 receptor [K04264]
- Adora2a (100762652): adenosine receptor A2a [K04266]
- Adora2b (100759954): adenosine receptor A2b isoform X2 [K04267]
- Ptafr (100772043): platelet-activating factor receptor [K04279]
- Trhr (100767758): thyrotropin-releasing hormone receptor isoform X2 [K04282]
- 100767904: thyrotropin-releasing hormone receptor [K04282]
- Ltb4r2 (100756925): leukotriene B4 receptor 2 [K04297]
- Cysltr1 (100768254): cysteinyl leukotriene receptor 1 [K04322]
- Cysltr2 (100752628): cysteinyl leukotriene receptor 2 [K04323]
- Cacna1a (100758171): voltage-dependent P/Q-type calcium channel subunit alpha-1A isoform X2 [K04344]
- Prkacb (100767097): cAMP-dependent protein kinase catalytic subunit beta isoform X2 [K04345; EC 2.7.11.11]
- Prkaca (100768997): cAMP-dependent protein kinase catalytic subunit alpha isoform X2 [K04345; EC 2.7.11.11]
- Ppp3cc (100751412): serine/threonine-protein phosphatase 2B catalytic subunit gamma isoform isoform X6 [K04348; EC 3.1.3.16]
- 100752571: serine/threonine-protein phosphatase 2B catalytic subunit alpha isoform isoform X2 [K04348; EC 3.1.3.16]
- Ppp3cb (100764987): serine/threonine-protein phosphatase 2B catalytic subunit beta isoform isoform X1 [K04348; EC 3.1.3.16]
- Egf (100763146): pro-epidermal growth factor isoform X2 [K04357]
- Fgf8 (100750999): fibroblast growth factor 8 isoform X2 [K04358]
- Fgf10 (100751051): fibroblast growth factor 10 [K04358]
- Fgf3 (100757734): fibroblast growth factor 3 isoform X2 [K04358]
- Fgf4 (100758023): fibroblast growth factor 4 isoform X2 [K04358]
- Fgf9 (100759509): fibroblast growth factor 9 [K04358]
- 100761504: fibroblast growth factor 18 isoform X2 [K04358]
- Fgf7 (100761599): fibroblast growth factor 7 [K04358]
- Fgf5 (100763237): fibroblast growth factor 5 [K04358]
- Fgf17 (100764611): fibroblast growth factor 17 isoform X1 [K04358]
- Fgf16 (100767099): fibroblast growth factor 16 isoform X2 [K04358]
- Fgf6 (100772115): fibroblast growth factor 6 [K04358]
- Fgf20 (100773578): fibroblast growth factor 20 [K04358]
- Fgf22 (103160353): fibroblast growth factor 22 isoform X2 [K04358]
- Pdgfa (100771503): platelet-derived growth factor subunit A isoform X2 [K04359]
- Ntrk2 (100754339): BDNF/NT-3 growth factors receptor isoform X2 [K04360; EC 2.7.10.1]
- Egfr (100774580): epidermal growth factor receptor isoform X1 [K04361; EC 2.7.10.1]
- Fgfr1 (100773586): fibroblast growth factor receptor 1 isoform X1 [K04362; EC 2.7.10.1]
- Pdgfra (100760258): platelet-derived growth factor receptor alpha precursor [K04363; EC 2.7.10.1]
- Nfatc1 (100764851): nuclear factor of activated T-cells, cytoplasmic 1 isoform X2 [K04446]
- 100752268: calcium/calmodulin-dependent protein kinase type II subunit delta isoform X4 [K04515; EC 2.7.11.17]
- Camk2g (100763272): calcium/calmodulin-dependent protein kinase type II subunit gamma isoform X2 [K04515; EC 2.7.11.17]
- Camk2a (100765253): calcium/calmodulin-dependent protein kinase type II subunit alpha isoform X3 [K04515; EC 2.7.11.17]
- Camk2b (100769205): calcium/calmodulin-dependent protein kinase type II subunit beta isoform X2 [K04515; EC 2.7.11.17]
- Grm1 (100751598): metabotropic glutamate receptor 1 isoform X2 [K04603]
- 100763614: metabotropic glutamate receptor 5 isoform X2 [K04604]
- Gnas (100689067): guanine nucleotide-binding protein G(s) subunit alpha [K04632]
- 103158534: neuroendocrine secretory protein 55 [K04632]
- Gnal (100760304): guanine nucleotide-binding protein G(olf) subunit alpha isoform X2 [K04633]
- Gnaq (100689066): guanine nucleotide-binding protein G(q) subunit alpha [K04634]
- Gna11 (100689065): guanine nucleotide-binding protein subunit alpha-11 [K04635]
- 100762675: guanine nucleotide-binding protein subunit alpha-14 isoform X2 [K04636]
- Gna15 (100761285): guanine nucleotide-binding protein subunit alpha-15 isoform X2 [K04637]
- Sphk1 (100762053): sphingosine kinase 1 isoform X1 [K04718; EC 2.7.1.91]
- Sphk2 (100774790): sphingosine kinase 2 isoform X2 [K04718; EC 2.7.1.91]
- 100760319: neuronal acetylcholine receptor subunit alpha-7 isoform X2 [K04809]
- Cacna1b (100770495): voltage-dependent N-type calcium channel subunit alpha-1B isoform X3 [K04849]
- Cacna1c (100754788): voltage-dependent L-type calcium channel subunit alpha-1C isoform X30 [K04850]
- Cacna1d (100772497): voltage-dependent L-type calcium channel subunit alpha-1D isoform X1 [K04851]
- Cacna1e (100773594): voltage-dependent R-type calcium channel subunit alpha-1E isoform X2 [K04852]
- Cacna1f (100757994): voltage-dependent L-type calcium channel subunit alpha-1F isoform X2 [K04853]
- Cacna1g (100761932): voltage-dependent T-type calcium channel subunit alpha-1G isoform X9 [K04854]
- Cacna1h (100762221): voltage-dependent T-type calcium channel subunit alpha-1H isoform X2 [K04855]
- 100769169: voltage-dependent T-type calcium channel subunit alpha-1I isoform X4 [K04856]
- Cacna1s (100765508): voltage-dependent L-type calcium channel subunit alpha-1S isoform X5 [K04857]
- Itpr1 (100764450): inositol 1,4,5-trisphosphate receptor type 1 isoform X9 [K04958]
- Itpr2 (100758965): inositol 1,4,5-trisphosphate receptor type 2 isoform X2 [K04959]
- 100751775: inositol 1,4,5-trisphosphate receptor type 3 isoform X3 [K04960]
- Ryr1 (100766013): LOW QUALITY PROTEIN: ryanodine receptor 1 isoform X2 [K04961]
- Ryr2 (100774683): ryanodine receptor 2 isoform X2 [K04962]
- Ryr3 (100751569): LOW QUALITY PROTEIN: ryanodine receptor 3 isoform X2 [K04963]
- Mcoln1 (100771505): mucolipin-1 isoform X7 [K04992]
- Mcoln2 (100759844): mucolipin-2 isoform X2 [K04993]
- Mcoln3 (100753377): mucolipin-3 isoform X1 [K04994]
- Erbb2 (100759983): receptor tyrosine-protein kinase erbB-2 isoform X1 [K05083; EC 2.7.10.1]
- Erbb3 (100767681): receptor tyrosine-protein kinase erbB-3 isoform X2 [K05084; EC 2.7.10.1]
- 100760475: receptor tyrosine-protein kinase erbB-4 isoform X2 [K05085; EC 2.7.10.1]
- Pdgfrb (100764374): platelet-derived growth factor receptor beta isoform X2 [K05089; EC 2.7.10.1]
- Fgfr2 (100763455): fibroblast growth factor receptor 2 isoform X4 [K05093; EC 2.7.10.1]
- Fgfr3 (100764560): fibroblast growth factor receptor 3 isoform X1 [K05094; EC 2.7.10.1]
- Fgfr4 (100765320): fibroblast growth factor receptor 4 [K05095; EC 2.7.10.1]
- Flt1 (100761329): vascular endothelial growth factor receptor 1 isoform X2 [K05096; EC 2.7.10.1]
- Flt4 (100766609): vascular endothelial growth factor receptor 3 isoform X2 [K05097; EC 2.7.10.1]
- Kdr (100756294): vascular endothelial growth factor receptor 2 isoform X2 [K05098; EC 2.7.10.1]
- Met (100751933): hepatocyte growth factor receptor isoform X1 [K05099; EC 2.7.10.1]
- Mst1r (100758551): macrophage-stimulating protein receptor isoform X1 [K05100; EC 2.7.10.1]
- Ntrk3 (100755800): NT-3 growth factor receptor isoform X7 [K05101; EC 2.7.10.1]
- Ret (100772741): proto-oncogene tyrosine-protein kinase receptor Ret isoform X2 [K05126; EC 2.7.10.1]
- Grin1 (100770880): glutamate receptor ionotropic, NMDA 1 isoform X1 [K05208]
- Grin2a (100764315): glutamate receptor ionotropic, NMDA 2A isoform X1 [K05209]
- Grin2b (118239276): glutamate receptor ionotropic, NMDA 2B [K05210]
- Grin2c (100758804): glutamate receptor ionotropic, NMDA 2C isoform X3 [K05211]
- Grin2d (100750615): LOW QUALITY PROTEIN: glutamate receptor ionotropic, NMDA 2D isoform X2 [K05212]
- Grin3a (100758947): glutamate receptor ionotropic, NMDA 3A isoform X2 [K05213]
- Grin3b (100753630): glutamate receptor ionotropic, NMDA 3B isoform X2 [K05214]
- P2rx1 (100756069): P2X purinoceptor 1 isoform X2 [K05215]
- P2rx2 (100770815): P2X purinoceptor 2 isoform X2 [K05216]
- P2rx3 (100758483): P2X purinoceptor 3 isoform X1 [K05217]
- 100752103: P2X purinoceptor 7 isoform X2 [K05218]
- P2rx5 (100772284): P2X purinoceptor 5 isoform X2 [K05219]
- 100765617: P2X purinoceptor 7 isoform X1 [K05220]
- P2rx6 (100757216): P2X purinoceptor 6 [K05221]
- Vegfa (100755957): LOW QUALITY PROTEIN: vascular endothelial growth factor A isoform X2 [K05448]
- Vegfc (100753419): vascular endothelial growth factor C isoform X1 [K05449]
- Vegfd (100773421): vascular endothelial growth factor D isoform X1 [K05449]
- Pdgfd (100756952): platelet-derived growth factor D isoform X2 [K05450]
- Pdgfc (100765334): platelet-derived growth factor C [K05450]
- Gdnf (100773138): glial cell line-derived neurotrophic factor [K05452]
- Hgf (100764472): hepatocyte growth factor isoform X1 [K05460]
- Drd5 (100752680): D(1B) dopamine receptor isoform X2 [K05840]
- Slc8a1 (100760799): sodium/calcium exchanger 1 isoform X1 [K05849]
- Slc8a3 (100765404): sodium/calcium exchanger 3 isoform X5 [K05849]
- Slc8a2 (100765653): sodium/calcium exchanger 2 isoform X2 [K05849]
- Atp2b3 (100753233): plasma membrane calcium-transporting ATPase 3 isoform X2 [K05850; EC 7.2.2.10]
- Atp2b2 (100759670): plasma membrane calcium-transporting ATPase 2 isoform X1 [K05850; EC 7.2.2.10]
- Atp2b1 (100764066): plasma membrane calcium-transporting ATPase 1 isoform X1 [K05850; EC 7.2.2.10]
- Atp2b4 (100764868): plasma membrane calcium-transporting ATPase 4 isoform X1 [K05850; EC 7.2.2.10]
- Pln (100762952): cardiac phospholamban [K05852]
- Atp2a2 (100751820): sarcoplasmic/endoplasmic reticulum calcium ATPase 2 isoform X2 [K05853; EC 7.2.2.10]
- Atp2a3 (100756356): sarcoplasmic/endoplasmic reticulum calcium ATPase 3 isoform X3 [K05853; EC 7.2.2.10]
- Atp2a1 (100763714): sarcoplasmic/endoplasmic reticulum calcium ATPase 1 [K05853; EC 7.2.2.10]
- Plcd1 (100751509): 1-phosphatidylinositol 4,5-bisphosphate phosphodiesterase delta-1 isoform X1 [K05857; EC 3.1.4.11]
- Plcd4 (100751872): 1-phosphatidylinositol 4,5-bisphosphate phosphodiesterase delta-4 [K05857; EC 3.1.4.11]
- Plcd3 (100759620): 1-phosphatidylinositol 4,5-bisphosphate phosphodiesterase delta-3 isoform X1 [K05857; EC 3.1.4.11]
- Plcb1 (100751979): 1-phosphatidylinositol 4,5-bisphosphate phosphodiesterase beta-1 isoform X2 [K05858; EC 3.1.4.11]
- Plcb3 (100760134): 1-phosphatidylinositol 4,5-bisphosphate phosphodiesterase beta-3 isoform X2 [K05858; EC 3.1.4.11]
- Plcb2 (100760731): 1-phosphatidylinositol 4,5-bisphosphate phosphodiesterase beta-2 [K05858; EC 3.1.4.11]
- Plcb4 (100770957): 1-phosphatidylinositol 4,5-bisphosphate phosphodiesterase beta-4 isoform X1 [K05858; EC 3.1.4.11]
- Plcg2 (100752475): 1-phosphatidylinositol 4,5-bisphosphate phosphodiesterase gamma-2 [K05859; EC 3.1.4.11]
- Plce1 (100754217): 1-phosphatidylinositol 4,5-bisphosphate phosphodiesterase epsilon-1 isoform X1 [K05860; EC 3.1.4.11]
- Plcz1 (100754031): 1-phosphatidylinositol 4,5-bisphosphate phosphodiesterase zeta-1 [K05861; EC 3.1.4.11]
- 100750613: LOW QUALITY PROTEIN: voltage-dependent anion-selective channel protein 1-like [K05862]
- Vdac1 (100765792): LOW QUALITY PROTEIN: voltage-dependent anion-selective channel protein 1 isoform X2 [K05862]
- Slc25a4 (100751779): ADP/ATP translocase 1 isoform X2 [K05863]
- 100761654: LOW QUALITY PROTEIN: ADP/ATP translocase 2-like isoform X2 [K05863]
- Slc25a5 (100769087): ADP/ATP translocase 2 isoform X2 [K05863]
- Slc25a31 (100773145): ADP/ATP translocase 4 [K05863]
- Tnnc1 (100764205): troponin C, slow skeletal and cardiac muscles [K05865]
- Camk4 (100774010): calcium/calmodulin-dependent protein kinase type IV isoform X2 [K05869; EC 2.7.11.17]
- Ptk2b (100758086): protein-tyrosine kinase 2-beta [K05871; EC 2.7.10.2]
- Ppp3r2 (100754314): calcineurin subunit B type 2 [K06268]
- Ppp3r1 (100773706): calcineurin subunit B type 1 isoform X2 [K06268]
- 113831730: uncharacterized protein LOC113831730 [K06856]
- 113831736: immunoglobulin heavy variable 3-48 [K06856]
- 113838236: uncharacterized protein LOC113838236 [K06856]
- Phka2 (100754496): phosphorylase b kinase regulatory subunit alpha, liver isoform isoform X1 [K07190]
- Phkb (100754618): phosphorylase b kinase regulatory subunit beta isoform X1 [K07190]
- Phka1 (100764708): phosphorylase b kinase regulatory subunit alpha, skeletal muscle isoform isoform X6 [K07190]
- Adcy1 (100764561): adenylate cyclase type 1 [K08041; EC 4.6.1.1]
- Adcy2 (100773811): adenylate cyclase type 2 isoform X2 [K08042; EC 4.6.1.1]
- Adcy3 (100770498): adenylate cyclase type 3 [K08043; EC 4.6.1.1]
- Adcy4 (100768998): adenylate cyclase type 4 [K08044; EC 4.6.1.1]
- Adcy7 (100756132): adenylate cyclase type 7 isoform X1 [K08047; EC 4.6.1.1]
- 113837458: adenylate cyclase type 8 isoform X1 [K08048; EC 4.6.1.1]
- Adcy9 (100751372): adenylate cyclase type 9 isoform X1 [K08049; EC 4.6.1.1]
- Tgfa (100754730): LOW QUALITY PROTEIN: protransforming growth factor alpha isoform X2 [K08774]
- Camk1 (100755149): calcium/calmodulin-dependent protein kinase type 1 [K08794; EC 2.7.11.17]
- Camk1g (100763374): calcium/calmodulin-dependent protein kinase type 1G [K08794; EC 2.7.11.17]
- Camk1d (100772409): calcium/calmodulin-dependent protein kinase type 1D isoform X1 [K08794; EC 2.7.11.17]
- Ppif (100752432): peptidyl-prolyl cis-trans isomerase F, mitochondrial isoform X1 [K09565; EC 5.2.1.8]
- 103162714: peptidyl-prolyl cis-trans isomerase F, mitochondrial-like [K09565; EC 5.2.1.8]
- 100757609: T-cell receptor beta-2 chain C region [K10785]
- Tnnc2 (100769291): troponin C, skeletal muscle [K12042]
- Nos1 (100758127): nitric oxide synthase, brain [K13240; EC 1.14.13.39]
- Nos2 (100760062): nitric oxide synthase, inducible isoform X2 [K13241; EC 1.14.13.39]
- Nos3 (100769961): nitric oxide synthase, endothelial isoform X3 [K13242; EC 1.14.13.39]
- Pde1b (100689193): calcium/calmodulin-dependent 3',5'-cyclic nucleotide phosphodiesterase 1B [K13755; EC 3.1.4.17]
- Pde1a (100762910): calcium/calmodulin-dependent 3',5'-cyclic nucleotide phosphodiesterase 1A [K13755; EC 3.1.4.17]
- Pde1c (100774969): calcium/calmodulin-dependent 3',5'-cyclic nucleotide phosphodiesterase 1C isoform X5 [K13755; EC 3.1.4.17]
- Tpcn2 (100755221): two pore calcium channel protein 2 isoform X8 [K14077]
- Vdac2 (100761812): voltage-dependent anion-selective channel protein 2 [K15040]
- Vdac3 (100774187): voltage-dependent anion-selective channel protein 3 [K15041]
- Tfeb (100769893): transcription factor EB isoform X1 [K15590]
- Orai1 (100752394): calcium release-activated calcium channel protein 1 isoform X2 [K16056]
- Orai2 (100758553): protein orai-2 [K16057]
- Orai3 (100753665): protein orai-3 [K16058]
- Stim1 (100761301): stromal interaction molecule 1 isoform X1 [K16059]
- Vegfb (100759545): vascular endothelial growth factor B isoform X2 [K16858]
- Tpcn1 (100770089): two pore calcium channel protein 1 isoform X1 [K16896]
- Nfatc2 (100762227): nuclear factor of activated T-cells, cytoplasmic 2 isoform X2 [K17332]
- Nfatc3 (100760989): nuclear factor of activated T-cells, cytoplasmic 3 isoform X1 [K17333]
- Nfatc4 (100768420): nuclear factor of activated T-cells, cytoplasmic 4 [K17334]
- Pdgfb (100774990): platelet-derived growth factor subunit B isoform X2 [K17386]
- Stim2 (100760300): LOW QUALITY PROTEIN: stromal interaction molecule 2 isoform X3 [K18196]
- Fgf1 (100764257): fibroblast growth factor 1 isoform X1 [K18496]
- Fgf2 (100757429): fibroblast growth factor 2 isoform X2 [K18497]
- Prkcb (100760922): protein kinase C beta type isoform X2 [K19662; EC 2.7.11.13]
- Prkcg (100762950): protein kinase C gamma type isoform X2 [K19663; EC 2.7.11.13]
- Mcu (100762628): calcium uniporter protein, mitochondrial isoform X3 [K20858]
- Fgf23 (100763837): fibroblast growth factor 23 [K22428]
- Fgf21 (100757339): fibroblast growth factor 21 [K22429]
- Fgf19 (100758307): fibroblast growth factor 19 isoform X2 [K22603]
- Sln (100769600): sarcolipin [K22642]
- Mrln (107978434): myoregulin [K22643]
- Mst1 (100761444): hepatocyte growth factor-like protein isoform X3 [K23441]
- Casq2 (100752020): calsequestrin-2 [K23445]
- Trdn (100763964): triadin isoform X2 [K23449]
- Hrc (100771220): sarcoplasmic reticulum histidine-rich calcium-binding protein [K23450]
- Casq1 (100762901): calsequestrin-1 [K23468]
- Arln (100755608): uncharacterized protein C4orf3 homolog [K26467]
- Erln (100756556): small integral membrane protein 6 [K26468]

This pathway is Calcium signaling pathway - Cricetulus griseus (Chinese hamster).
KEGG pathway cge04020
Class: Environmental Information Processing > Signal transduction

Ca2+ that enters the cell from the outside is a principal source of signal Ca2+. Entry of Ca2+ is driven by the presence of a large electrochemical gradient across the plasma membrane. Cells use this external source of signal Ca2+ by activating various entry channels with widely different properties. The voltage-operated channels (VOCs) are found in excitable cells and generate the rapid Ca2+ fluxes that control fast cellular processes. There are many other Ca2+-entry channels, such as the receptor-operated channels (ROCs), for example the NMDA (N-methyl-D-aspartate) receptors (NMDARs) that respond to glutamate. There also are second-messenger-operated channels (SMOCs) and store-operated channels (SOCs). The other principal source of Ca2+ for signalling is the internal stores that are located primarily in the endoplasmic/sarcoplasmic reticulum (ER/SR), in which inositol-1,4,5-trisphosphate receptors (IP3Rs) or ryanodine receptors (RYRs) regulate the release of Ca2+. The principal activator of these channels is Ca2+ itself and this process of Ca2+-induced Ca2+ release is central to the mechanism of Ca2+ signalling. Various second messengers or modulators also control the release of Ca2+. IP3, which is generated by pathways using different isoforms of phospholipase C (PLCbeta, delta, epsilon, gamma and zeta), regulates the IP3Rs. Cyclic ADP-ribose (cADPR) releases Ca2+ via RYRs. Nicotinic acid adenine dinucleotide phosphate (NAADP) may activate a distinct Ca2+ release mechanism on separate acidic Ca2+ stores. Ca2+ release via the NAADP-sensitive mechanism may also feedback onto either RYRs or IP3Rs. cADPR and NAADP are generated by CD38. This enzyme might be sensitive to the cellular metabolism, as ATP and NADH inhibit it. The influx of Ca2+ from the environment or release from internal stores causes a very rapid and dramatic increase in cytoplasmic calcium concentration, which has been widely exploited for signal transduction. Some proteins, such as troponin C (TnC) involved in muscle contraction, directly bind to and sense Ca2+. However, in other cases Ca2+ is sensed through intermediate calcium sensors such as calmodulin (CALM).
